# Amino acid metabolism > biosynthesis > serine family > non-photorespiratory serine > phosphoserine aminotransferase

Organism: Lotus japonicus
Source: MapMan bin assignment (PLAZA 5.0)

Genes assigned to this bin (1):
- Lj2g0026838

Identifier: 4.1.4.1.2
Parent bin: Amino acid metabolism > biosynthesis > serine family > non-photorespiratory serine
